AGORA2 Flavobacterium cheniae DSM 22462: Alanine and aspartate metabolism
Organism: Flavobacterium cheniae DSM 22462
6 reactions and 7 genes.

reaction | equation | compartment | EC | gene rule | PMID
Alanine dehydrogenase (EC 1.4.1.1) | L-alanine + H2O + NAD+ ⇌ H+ + NADH + Ammonium + Pyruvate | cytosol | 1.4.1.1 | Flavobacterium_cheniae_DSM_22462__.RAST.CDS.659 | -
Alanine Racemase | L-alanine ⇌ D-alanine | cytosol | 5.1.1.1 | Flavobacterium_cheniae_DSM_22462__.RAST.CDS.1740 | -
D-alanine--D-alanine ligase (EC 6.3.2.4) | 2 D-alanine + ATP → ADP + D-Alanyl-D-alanine + H+ + phosphate | cytosol | 6.3.2.4 | - | -
Asparagine Synthase (Glutamine-Hydrolysing) | L-aspartate + ATP + L-glutamine + H2O → AMP + L-asparagine + L-glutamate + H+ + Diphosphate | cytosol | 6.3.5.4 | Flavobacterium_cheniae_DSM_22462__.RAST.CDS.2065 | -
Aspartate Transaminase | 2-Oxoglutarate + L-aspartate ⇌ L-glutamate + Oxaloacetate | cytosol | 2.6.1.1 | Flavobacterium_cheniae_DSM_22462__.RAST.CDS.2312 or Flavobacterium_cheniae_DSM_22462__.RAST.CDS.1138 or Flavobacterium_cheniae_DSM_22462__.RAST.CDS.989 | -
L-aspartase | L-aspartate → Fumarate + Ammonium | cytosol | 4.3.1.1 | Flavobacterium_cheniae_DSM_22462__.RAST.CDS.1402 | -